Pathway: Photosynthesis - Embleya australiensis MST-111070
KEGG pathway eaus00195
Organism: Embleya australiensis MST-111070
Derived from the reference map by orthology, which does not show that the pathway is active here.
Only part of this genome's gene assignments is listed here.
Class: Metabolism > Energy metabolism

[Genes]
  atpE (ACMXN5_21670): F-type H+-transporting ATPase subunit c [K02110]
  atpA (ACMXN5_21685): F-type H+/Na+-transporting ATPase subunit alpha [K02111; EC 7.1.2.2, 7.2.2.1]

[Modules complete in this genome]
  F-type ATPase, prokaryotes and chloroplasts (M00157)
